One subsystem of AGORA2 Turicibacter sp HGF1, a genome-scale metabolic model of Turicibacter sp HGF1, version 2.01: 61 reactions and 25 genes.

1. CDP-glycerol polyglycerophosphate glycerophosphotransferase
   N-Acetyl-beta-D-mannosaminyl-1,4-N-acetyl-D- glucosaminyldiphosphoundecaprenol + 45 CDPglycerol <-> 45 CMP + 45 proton + Prenol-45n teichoic acid  (cytosol)

2. D-alanine-polyphosphoribitol ligase
   45 D-alanine + 45 ATP + Prenol-45n teichoic acid -> 45 AMP + 45 Water + 45 Diphosphate + Prenol-45n teichoic acid-alanine substituted  (cytosol)

3. Teichoic acid D-alanine substituted export
   Peptidoglycan polymer (n-1 subunits) + Prenol-45n teichoic acid-alanine substituted <-> glycerol teichoic acid (n=45), linked, D-ala substituted + Undecaprenyl phosphate  (cytosol)
   Genes: HMPREF9402_RS00030 and HMPREF9402_RS00035

4. UDP-N-acetylglucosamine:undecaprenylphosphate N-acetylglucosamine -1-phosphate transferase, EC 2.7.8.33
   UDP-N-acetyl-alpha-D-glucosamine(2-) + Undecaprenyl phosphate -> UMP + Undecaprenyl diphospho N-acetyl-glucosamine  (cytosol)
   Genes: HMPREF9402_RS05840

5. Minor teichoic acid synthesis (n=30)
   Water + 30 UDP-N-acetyl-D-galactosamine(2-) + 30 UDPglucose <-> minor teichoic acid (acetylgalactosamine glucose phosphate, n=30) + 30 UDP + 30 UMP  (cytosol)

6. phospho-N-acetylmuramoyl-pentapeptide-transferase (gamma-glutamate), EC 2.7.8.13
   UDP-N-acetylmuramoyl-L-alanyl-gamma-D-glutamyl-L-lysyl-D-alanyl-D-alanine + Undecaprenyl phosphate -> Undecaprenyl-diphospho-N-acetylmuramoyl-L-alanyl-gamma-D-glutamyl-L-lysyl-D-alanyl-D-alanine + UMP  (cytosol)
   Genes: HMPREF9402_RS10030

7. UDP-N-acetylglucosamine-N-acetylmuramyl-(pentapeptide)pyrophosphoryl-undecaprenol N-acetylglucosamine transferase, EC 2.4.1.227
   Undecaprenyl-diphospho-N-acetylmuramoyl-L-alanyl-gamma-D-glutamyl-L-lysyl-D-alanyl-D-alanine + UDP-N-acetyl-alpha-D-glucosamine(2-) -> proton + Undecaprenyl-diphospho-N-acetylmuramoyl-(N-acetylglucosamine)-L-alanyl-gamma-D-glutamyl-L-lysyl-D-alanyl-D-alanine + UDP  (cytosol)
   Genes: HMPREF9402_RS10545

8. glutamine synthetase (uaaGgla), EC 6.3.1.2
   ATP + Ammonium + Undecaprenyl-diphospho-N-acetylmuramoyl-(N-acetylglucosamine)-L-alanyl-gamma-D-glutamyl-L-lysyl-D-alanyl-D-alanine -> ADP + proton + hydrogenphosphate + Undecaprenyl-diphospho-N-acetylmuramoyl-(N-acetylglucosamine)-L-alanyl-D-isoglutaminyl-L-lysyl-D-alanyl-D-alanine  (cytosol)
   Genes: HMPREF9402_RS11705

9. phospho-N-acetylmuramoyl-pentapeptide-transferase (meso-2,6-diaminopimelate), EC 2.7.8.13
   Undecaprenyl phosphate + UDP-N-acetylmuramoyl-L-alanyl-D-glutamyl-meso-2,6-diaminopimeloyl-D-alanyl-D-alanine -> Undecaprenyl-diphospho-N-acetylmuramoyl-L-alanyl-D-glutamyl-meso-2,6-diaminopimeloyl-D-alanyl-D-alanine + UMP  (cytosol)
   Genes: HMPREF9402_RS10030

10. UDP-N-acetylglucosamine-N-acetylmuramyl-(pentapeptide)pyrophosphoryl-undecaprenol N-acetylglucosamine transferase, EC 2.4.1.227
   UDP-N-acetyl-alpha-D-glucosamine(2-) + Undecaprenyl-diphospho-N-acetylmuramoyl-L-alanyl-D-glutamyl-meso-2,6-diaminopimeloyl-D-alanyl-D-alanine -> proton + Undecaprenyl-diphospho-N-acetylmuramoyl-(N-acetylglucosamine)-L-ala-D-glu-meso-2,6-diaminopimeloyl-D-ala-D-ala + UDP  (cytosol)
   Genes: HMPREF9402_RS10545

11. glutamine synthetase (uaagmda), EC 6.3.1.2
   ATP + Ammonium + Undecaprenyl-diphospho-N-acetylmuramoyl-(N-acetylglucosamine)-L-ala-D-glu-meso-2,6-diaminopimeloyl-D-ala-D-ala -> ADP + proton + hydrogenphosphate + Undecaprenyl-diphospho-N-acetylmuramoyl-(N-acetylglucosamine)-L-alanyl-D-glutaminyl-meso-2,6-diaminopimeloyl-D-alanyl-D-alanine  (cytosol)
   Genes: HMPREF9402_RS11705

12. Peptidoglycan subunit synthesis
   Peptidoglycan polymer (n-1 subunits) + proton + Undecaprenyl-diphospho-N-acetylmuramoyl-(N-acetylglucosamine)-L-ala-D-glu-meso-2,6-diaminopimeloyl-D-ala-D-ala -> Peptidoglycan polymer (n subunits) + Carbon dioxide + Undecaprenyl diphosphate  (cytosol)
   Genes: HMPREF9402_RS10635 or HMPREF9402_RS06480

13. undecaprenyl-diphosphatase, EC 3.6.1.27
   Water + Undecaprenyl diphosphate -> proton + hydrogenphosphate + Undecaprenyl phosphate  (cytosol)
   Genes: HMPREF9402_RS11560

14. Teichoic acid glucose substituted export
   Peptidoglycan polymer (n-1 subunits) + Prenol-45n teichoic acid-glucose substituted <-> glycerol teichoic acid (n=45), linked, glucose substituted + Undecaprenyl phosphate  (cytosol)
   Genes: HMPREF9402_RS00030 and HMPREF9402_RS00035

15. Teichoic acid unsubstituted export
   Peptidoglycan polymer (n-1 subunits) + Prenol-45n teichoic acid <-> glycerol teichoic acid (n=45), linked, unsubstituted + Undecaprenyl phosphate  (cytosol)
   Genes: HMPREF9402_RS00030 and HMPREF9402_RS00035

16. Polyglycerol-phosphate alpha-glucosyltransferase
   Prenol-45n teichoic acid + 45 UDPglucose <-> 45 proton + Prenol-45n teichoic acid-glucose substituted + 45 UDP  (cytosol)

17. glucosamine-1-phosphate N-acetyltransferase, EC 2.3.1.157
   Acetyl-CoA + D-Glucosamine 1-phosphate -> N-Acetyl-D-glucosamine 1-phosphate + Coenzyme A + proton  (cytosol)
   Genes: HMPREF9402_RS02010 and HMPREF9402_RS02010

18. glutamine synthetase (uaaAgld), EC 6.3.1.2
   ATP + Ammonium + Undecaprenyl-diphospho-N-acetylmuramoyl-(N-acetylglucosamine)-L-alanyl-D-glutamyl-L-lysyl-D-alanyl-D-alanine -> ADP + proton + hydrogenphosphate + Undecaprenyl-diphospho-N-acetylmuramoyl-(N-acetylglucosamine)-L-alanyl-D-glutaminyl-L-lysyl-D-alanyl-D-alanine  (cytosol)
   Genes: HMPREF9402_RS11705

19. Hexadecanoyl(palmitoyl)-glycerol-3-phosphate O-acyltransferase
   Glycerol 3-phosphate + fa6coa,Iso-C16:0 CoA Isohexadecanoyl-CoA <-> 1-hexadecanoyl-sn-glycerol 3-phosphate + Coenzyme A  (cytosol)
   Genes: HMPREF9402_RS05965 and HMPREF9402_RS08740

20. isoheptadecanoyl-UDP-glucosyltransferase (monoglucosyl)
   1,2-Diisoheptadecanoyl-sn-glycerol + UDPglucose <-> proton + Monoglucosyl-1,2 diisoheptadecanoylglycerol + UDP  (cytosol)
   Genes: HMPREF9402_RS00520 or HMPREF9402_RS03590 or HMPREF9402_RS12330

21. isoheptadecanoyl-UDP-glucosyltransferase (diglucosyl)
   Monoglucosyl-1,2 diisoheptadecanoylglycerol + UDPglucose <-> Diglucosyl-1,2 diisoheptadecanoylglycerol + proton + UDP  (cytosol)
   Genes: HMPREF9402_RS12330 or HMPREF9402_RS00520 or HMPREF9402_RS03590

22. isoheptadecanoyl-lipoteichoic acid synthesis (n=24), linked, unsubstituted, EC 2.7.8.12
   24 CDPglycerol + Diglucosyl-1,2 diisoheptadecanoylglycerol <-> 24 CMP + 24 proton + Isoheptadecanoyllipoteichoic acid (n=24), linked, unsubstituted  (cytosol)

23. Isoheptadecanoyl-lipoteichoic acid synthesis n=24 linked glucose substituted
   Isoheptadecanoyllipoteichoic acid (n=24), linked, unsubstituted + 24 UDPglucose <-> 24 proton + Isoheptadecanoyllipoteichoic acid (n=24), linked, glucose substituted + 24 UDP  (cytosol)

24. Isoheptadecanoyl-lipoteichoic acid synthesis n=24 unlinked D-alanine substituted
   24 D-alanine + 24 ATP + Isoheptadecanoyllipoteichoic acid (n=24), linked, unsubstituted -> 24 AMP + 24 Water + Isoheptadecanoyllipoteichoic acid (n=24), linked, D-alanine substituted + 24 Diphosphate  (cytosol)

25. isoheptadecanoyl-lipoteichoic acid synthesis (n=24), linked, N-acetylglucosamine substituted, EC 2.7.8.-
   Isoheptadecanoyllipoteichoic acid (n=24), linked, unsubstituted + 24 UDP-N-acetyl-alpha-D-glucosamine(2-) <-> 24 proton + Isoheptadecanoyllipoteichoic acid (n=24), linked, N-acetyl-D-glucosamine + 24 UDP  (cytosol)
   Genes: HMPREF9402_RS05840

26. isopentadecanoyl-UDP-glucosyltransferase (monoglucosyl)
   1,2-Diisopentadecanoyl-sn-glycerol + UDPglucose <-> proton + Monoglucosyl-1,2 diisopentadecanoylglycerol + UDP  (cytosol)
   Genes: HMPREF9402_RS12330 or HMPREF9402_RS03590 or HMPREF9402_RS00520

27. isopentadecanoyl-UDP-glucosyltransferase (diglucosyl)
   Monoglucosyl-1,2 diisopentadecanoylglycerol + UDPglucose <-> Diglucosyl-1,2 diisopentadecanoylglycerol + proton + UDP  (cytosol)
   Genes: HMPREF9402_RS03590 or HMPREF9402_RS00520 or HMPREF9402_RS12330

28. isotetradecanoyl-UDP-glucosyltransferase (monoglucosyl)
   1,2-Diisotetradecanoyl-sn-glycerol + UDPglucose <-> proton + Monoglucosyl-1,2 diisotetradecanoylglycerol + UDP  (cytosol)
   Genes: HMPREF9402_RS03590 or HMPREF9402_RS00520 or HMPREF9402_RS12330

29. isotetradecanoyl-UDP-glucosyltransferase (diglucosyl)
   Monoglucosyl-1,2 diisotetradecanoylglycerol + UDPglucose <-> Diglucosyl-1,2 diisotetradecanoylglycerol + proton + UDP  (cytosol)
   Genes: HMPREF9402_RS12330 or HMPREF9402_RS03590 or HMPREF9402_RS00520

30. isohexadecanoyl-UDP-glucosyltransferase (monoglucosyl)
   1,2-Diisohexadecanoyl-sn-glycerol + UDPglucose <-> proton + Monoglucosyl-1,2 diisohexadecanoylglycerol + UDP  (cytosol)
   Genes: HMPREF9402_RS12330 or HMPREF9402_RS03590 or HMPREF9402_RS00520

31. isohexadecanoyl-UDP-glucosyltransferase (diglucosyl)
   Monoglucosyl-1,2 diisohexadecanoylglycerol + UDPglucose <-> Diglucosyl-1,2 diisohexadecanoylglycerol + proton + UDP  (cytosol)
   Genes: HMPREF9402_RS12330 or HMPREF9402_RS03590 or HMPREF9402_RS00520

32. Myristoyl-UDP-glucosyltransferase monoglucosyl
   1,2-Diacyl-sn-glycerol (ditetradecanoyl, n-C14:0) + UDPglucose <-> proton + Monoglucosyl-1,2 dimyristoylglycerol + UDP  (cytosol)
   Genes: HMPREF9402_RS00520 or HMPREF9402_RS03590 or HMPREF9402_RS12330

33. Myristoyl-UDP-glucosyltransferase diglucosyl
   Monoglucosyl-1,2 dimyristoylglycerol + UDPglucose <-> Diglucosyl-1,2 dimyristoylglycerol + proton + UDP  (cytosol)
   Genes: HMPREF9402_RS12330 or HMPREF9402_RS00520 or HMPREF9402_RS03590

34. phosphoglucosamine mutase, EC 5.4.2.10
   D-Glucosamine 1-phosphate <-> D-Glucosamine 6-phosphate  (cytosol)
   Genes: HMPREF9402_RS01015 or HMPREF9402_RS09585

35. Palmitoyl-UDP-glucosyltransferase monoglucosyl
   1,2-Diacyl-sn-glycerol (dihexadecanoyl, n-C16:0) + UDPglucose <-> proton + Monoglucosyl-1,2 dipalmitoylglycerol + UDP  (cytosol)
   Genes: HMPREF9402_RS03590 or HMPREF9402_RS00520 or HMPREF9402_RS12330

36. Palmitoyl-UDP-glucosyltransferase diglucosyl
   Monoglucosyl-1,2 dipalmitoylglycerol + UDPglucose <-> Diglucosyl-1,2 dipalmitoylglycerol + proton + UDP  (cytosol)
   Genes: HMPREF9402_RS00520 or HMPREF9402_RS03590 or HMPREF9402_RS12330

37. Stearoyl-glycerol-3-phosphate O-acyltransferase
   Glycerol 3-phosphate + Stearoyl-CoA (n-C18:0CoA) -> 1-octadecanoyl-sn-glycerol 3-phosphate + Coenzyme A  (cytosol)
   Genes: HMPREF9402_RS05965 and HMPREF9402_RS08740

38. Stearoyl-UDP-glucosyltransferase monoglucosyl
   1,2-Diacyl-sn-glycerol (dioctadecanoyl, n-C18:0) + UDPglucose -> proton + Monoglucosyl-1,2 distearoylglycerol + UDP  (cytosol)
   Genes: HMPREF9402_RS03590 or HMPREF9402_RS00520 or HMPREF9402_RS12330

39. Stearoyl-UDP-glucosyltransferase diglucosyl
   Monoglucosyl-1,2 distearoylglycerol + UDPglucose -> Diglucosyl-1,2 distearoylglycerol + proton + UDP  (cytosol)
   Genes: HMPREF9402_RS12330 or HMPREF9402_RS03590 or HMPREF9402_RS00520

40. stearoyl-lipoteichoic acid synthesis (n=24), linked, unsubstituted, EC 2.7.8.12
   24 CDPglycerol + Diglucosyl-1,2 distearoylglycerol <-> 24 CMP + 24 proton + Stearoyllipoteichoic acid (n=24), linked, unsubstituted  (cytosol)

41. Stearoyl-lipoteichoic acsd synthesis n=24 linked glucose substituted
   Stearoyllipoteichoic acid (n=24), linked, unsubstituted + 24 UDPglucose <-> 24 proton + Stearoyllipoteichoic acid (n=24), linked, glucose substituted + 24 UDP  (cytosol)

42. Stearoyl-lipoteichoic acid synthesis n=24 unlinked D-alanine substituted
   24 D-alanine + 24 ATP + Stearoyllipoteichoic acid (n=24), linked, unsubstituted -> 24 AMP + 24 Water + 24 Diphosphate + Stearoyllipoteichoic acid (n=24), linked, D-alanine substituted  (cytosol)

43. stearoyl-lipoteichoic acid synthesis (n=24), linked, N-acetylglucosamine substituted, EC 2.7.8.-
   Stearoyllipoteichoic acid (n=24), linked, unsubstituted + 24 UDP-N-acetyl-alpha-D-glucosamine(2-) <-> 24 proton + Stearoyllipoteichoic acid (n=24), linked, N-acetyl-D-glucosamine + 24 UDP  (cytosol)
   Genes: HMPREF9402_RS05840

44. Tetradecanoyl-CoA(myristoyl)-glycerol-3-phosphate O-acyltransferase
   Glycerol 3-phosphate + Tetradecanoyl-CoA (n-C14:0CoA) <-> 1-tetradecanoyl-sn-glycerol 3-phosphate + Coenzyme A  (cytosol)
   Genes: HMPREF9402_RS08740 and HMPREF9402_RS05965

45. DTDP-4-Dehydrorhamnose 3, 5-Epimerase, EC 5.1.3.13
   dTDP-4-dehydro-6-deoxy-alpha-D-glucose(2-) -> dTDP-4-dehydro-6-deoxy-L-mannose(2-)  (cytosol)
   Genes: HMPREF9402_RS00045

46. anteisoheptadecanoyl-lipoteichoic acid synthesis (n=24), linked, unsubstituted, EC 2.7.8.12
   24 CDPglycerol + Diglucosyl-1,2 dianteisoheptadecanoylglycerol <-> Anteisoheptadecanoyllipoteichoic acid (n=24), linked, unsubstituted + 24 CMP + 24 proton  (cytosol)

47. Anteisoheptadecanoyl-lipoteichoic acid synthesis n=24 linked glucose substituted
   Anteisoheptadecanoyllipoteichoic acid (n=24), linked, unsubstituted + 24 UDPglucose <-> Anteisoheptadecanoyllipoteichoic acid (n=24), linked, glucose substituted + 24 proton + 24 UDP  (cytosol)

48. Anteisoheptadecanoyl-lipoteichoic acid synthesis n=24 unlinked D-alanine substituted
   Anteisoheptadecanoyllipoteichoic acid (n=24), linked, unsubstituted + 24 D-alanine + 24 ATP -> Anteisoheptadecanoyllipoteichoic acid (n=24), linked, D-alanine substituted + 24 AMP + 24 Water + 24 Diphosphate  (cytosol)

49. anteisoheptadecanoyl-lipoteichoic acid synthesis (n=24), linked, N-acetylglucosamine substituted, EC 2.7.8.-
   Anteisoheptadecanoyllipoteichoic acid (n=24), linked, unsubstituted + 24 UDP-N-acetyl-alpha-D-glucosamine(2-) <-> Anteisoheptadecanoyllipoteichoic acid (n=24), linked, N-acetyl-D-glucosamine + 24 proton + 24 UDP  (cytosol)
   Genes: HMPREF9402_RS05840

50. myristoyl-lipoteichoic acid synthesis (n=24), linked, N-acetylglucosamine substituted, EC 2.7.8.-
   Myristoyllipoteichoic acid (n=24), linked, unsubstituted + 24 UDP-N-acetyl-alpha-D-glucosamine(2-) <-> 24 proton + Myristoyllipoteichoic acid (n=24), linked, N-acetyl-D-glucosamine + 24 UDP  (cytosol)
   Genes: HMPREF9402_RS05840

51. palmitoyl-lipoteichoic acid synthesis (n=24), linked, N-acetylglucosamine substituted, EC 2.7.8.-
   Palmitoyllipoteichoic acid (n=24), linked, unsubstituted + 24 UDP-N-acetyl-alpha-D-glucosamine(2-) <-> 24 proton + Palmitoyllipoteichoic acid (n=24), linked, N-acetyl-D-glucosamine + 24 UDP  (cytosol)
   Genes: HMPREF9402_RS05840

52. anteisopentadecanoyl-lipoteichoic acid synthesis (n=24), linked, N-acetylglucosamine substituted, EC 2.7.8.-
   Anteisopentadecanoyllipoteichoic acid (n=24), linked, unsubstituted + 24 UDP-N-acetyl-alpha-D-glucosamine(2-) <-> Anteisopentadecanoyllipoteichoic acid (n=24), linked, N-acetyl-D-glucosamine + 24 proton + 24 UDP  (cytosol)
   Genes: HMPREF9402_RS05840

53. isotetradecanoyl-lipoteichoic acid synthesis (n=24), linked, N-acetylglucosamine substituted, EC 2.7.8.-
   Isotetradecanoyllipoteichoic acid (n=24), linked, unsubstituted + 24 UDP-N-acetyl-alpha-D-glucosamine(2-) <-> 24 proton + Isotetradecanoyllipoteichoic acid (n=24), linked, N-acetyl-D-glucosamine + 24 UDP  (cytosol)
   Genes: HMPREF9402_RS05840

54. isopentadecanoyl-lipoteichoic acid synthesis (n=24), linked, N-acetylglucosamine substituted, EC 2.7.8.-
   Isopentadecanoyllipoteichoic acid (n=24), linked, unsubstituted + 24 UDP-N-acetyl-alpha-D-glucosamine(2-) <-> 24 proton + Isopentadecanoyllipoteichoic acid (n=24), linked, N-acetyl-D-glucosamine + 24 UDP  (cytosol)
   Genes: HMPREF9402_RS05840

55. isohexadecanoyl-lipoteichoic acid synthesis (n=24), linked, N-acetylglucosamine substituted, EC 2.7.8.-
   Isohexadecanoyllipoteichoic acid (n=24), linked, unsubstituted + 24 UDP-N-acetyl-alpha-D-glucosamine(2-) <-> 24 proton + Isohexadecanoyllipoteichoic acid (n=24), linked, N-acetyl-D-glucosamine + 24 UDP  (cytosol)
   Genes: HMPREF9402_RS05840

56. UDP-N-acetylenolpyruvoylglucosamine reductase, EC 1.1.1.158
   proton + Nicotinamide adenine dinucleotide phosphate - reduced + UDP-N-acetyl-3-O-(1-carboxyvinyl)-D-glucosamine -> Nicotinamide adenine dinucleotide phosphate + UDP-N-acetylmuramate  (cytosol)
   Genes: HMPREF9402_RS10540

57. UDP-N-acetylmuramoyl-L-alanine synthetase, EC 6.3.2.8
   L-alanine + ATP + UDP-N-acetylmuramate -> ADP + proton + hydrogenphosphate + UDP-N-acetylmuramoyl-L-alanine  (cytosol)
   Genes: HMPREF9402_RS05255

58. UDP-N-acetylmuramoyl-L-alanyl-D-glutamate synthetase, EC 6.3.2.9
   ATP + D-Glutamate + UDP-N-acetylmuramoyl-L-alanine -> ADP + proton + hydrogenphosphate + UDP-N-acetylmuramoyl-L-alanyl-D-glutamate  (cytosol)
   Genes: HMPREF9402_RS10025

59. UDP-N-acetylmuramoyl-L-alanyl-D-glutamyl-meso-2,6-diaminopimelate synthetase, EC 6.3.2.13
   meso-2,6-Diaminoheptanedioate + ATP + UDP-N-acetylmuramoyl-L-alanyl-D-glutamate -> ADP + proton + hydrogenphosphate + UDP-N-acetylmuramoyl-L-alanyl-D-gamma-glutamyl-meso-2,6-diaminopimelate  (cytosol)
   Genes: HMPREF9402_RS11060 or HMPREF9402_RS10035

60. UDP-N-acetylmuramoyl-L-alanyl-D-glutamyl-meso-2,6-diaminopimeloyl-D-alanyl-D-alanine synthetase, EC 6.3.2.15
   D-Alanyl-D-alanine + ATP + UDP-N-acetylmuramoyl-L-alanyl-D-gamma-glutamyl-meso-2,6-diaminopimelate -> ADP + proton + hydrogenphosphate + UDP-N-acetylmuramoyl-L-alanyl-D-glutamyl-meso-2,6-diaminopimeloyl-D-alanyl-D-alanine  (cytosol)
   Genes: HMPREF9402_RS02395

61. Undecaprenyl diphosphate synthase, EC 2.5.1.31
   Farnesyl diphosphate + 8 Isopentenyl diphosphate -> 8 Diphosphate + Undecaprenyl diphosphate  (cytosol)
   Genes: HMPREF9402_RS04325

Subsystem: Cell wall biosynthesis